Phenylalanine metabolism - Limnochorda pilosa
KEGG pathway lpil00360
Organism: Limnochorda pilosa (Prokaryotes > Bacteria > other Bacillota > Limnochorda)
Derived from the reference map by orthology, which does not show that the pathway is active here.
Class: Metabolism > Amino acid metabolism

[Trans-cinnamate degradation, trans-cinnamate => acetyl-CoA (module M00545, partly present)]
1) trans-Cinnamate => cis-3-(3-Carboxyethenyl)-3,5-cyclohexadiene-1,2-diol. trans-Cinnamate + Oxygen + NADH + H+ <=> cis-3-(3-Carboxyethenyl)-3,5-cyclohexadiene-1,2-diol + NAD+ (R06783, EC 1.14.12.19). Catalysed by 3-phenylpropionate/trans-cinnamate dioxygenase ferredoxin reductase component: LIP_1091.
2) cis-3-(3-Carboxyethenyl)-3,5-cyclohexadiene-1,2-diol => trans-2,3-Dihydroxycinnamate. Reaction R06785. No gene is listed for this step.
3) From the substrate of step 1: trans-Cinnamate => trans-3-Hydroxycinnamate. Reaction R06781. No gene is listed for this step.
4) trans-3-Hydroxycinnamate => trans-2,3-Dihydroxycinnamate. Reaction R06787. No gene is listed for this step.
5) trans-2,3-Dihydroxycinnamate => 2-Hydroxy-6-ketononatrienedioate. Reaction R06788. No gene is listed for this step.
6) 2-Hydroxy-6-ketononatrienedioate => 2-Hydroxy-2,4-pentadienoate. 2-Hydroxy-6-ketononatrienedioate + H2O <=> 2-Hydroxy-2,4-pentadienoate + Fumarate (R06789, EC 3.7.1.14). Catalysed by 2-hydroxy-6-oxonona-2,4-dienedioate hydrolase: LIP_0242.
7) 2-Hydroxy-2,4-pentadienoate => 4-Hydroxy-2-oxopentanoate. 2-Hydroxy-2,4-pentadienoate + H2O <=> 4-Hydroxy-2-oxopentanoate (R02601, EC 4.2.1.80). Catalysed by 2-keto-4-pentenoate hydratase: LIP_2167.
8) 4-Hydroxy-2-oxopentanoate => Acetaldehyde. Acetaldehyde + Pyruvate <=> 4-Hydroxy-2-oxopentanoate (R00750, EC 4.1.3.39). Catalysed by 4-hydroxy 2-oxovalerate aldolase: LIP_2173.
9) Acetaldehyde <=> Acetyl-CoA. Acetaldehyde + CoA + NAD+ <=> Acetyl-CoA + NADH + H+ (R00228, EC 1.2.1.10). Catalysed by acetaldehyde dehydrogenase: LIP_2172.

[Further reactions]
  2-(1,2-Epoxy-1,2-dihydrophenyl)acetyl-CoA <=> 2-Oxepin-2(3H)-ylideneacetyl-CoA (R09837, EC 5.3.3.18). Catalysed by 2-(1,2-epoxy-1,2-dihydrophenyl)acetyl-CoA isomerase: LIP_0021.
  3-Oxo-5,6-dehydrosuberyl-CoA => 5-Carboxy-2-pentenoyl-CoA. 3-Oxo-5,6-dehydrosuberyl-CoA + CoA <=> 5-Carboxy-2-pentenoyl-CoA + Acetyl-CoA (R09839, EC 2.3.1.223). Catalysed by 2-(1,2-epoxy-1,2-dihydrophenyl)acetyl-CoA isomerase: LIP_0021.
  (3S)-3-Hydroxyadipyl-CoA => 3-Oxoadipyl-CoA. (3S)-3-Hydroxyadipyl-CoA + NAD+ <=> 3-Oxoadipyl-CoA + NADH + H+ (R06941, EC 1.1.1.157). Catalysed by 3-hydroxybutyryl-CoA dehydrogenase: LIP_3128, LIP_0140.
  2-Hydroxy-6-oxonona-2,4-diene-1,9-dioate => Succinate + 2-Hydroxy-2,4-pentadienoate. 2-Hydroxy-2,4-pentadienoate + Succinate <=> 2-Hydroxy-6-oxonona-2,4-diene-1,9-dioate + H2O (R02603, EC 3.7.1.14). Catalysed by 2-hydroxy-6-oxonona-2,4-dienedioate hydrolase: LIP_0242.
  Phenylpropanoate => cis-3-(Carboxy-ethyl)-3,5-cyclo-hexadiene-1,2-diol. Phenylpropanoate + Oxygen + NADH + H+ <=> cis-3-(Carboxy-ethyl)-3,5-cyclo-hexadiene-1,2-diol + NAD+ (R06782, EC 1.14.12.19). Catalysed by 3-phenylpropionate/trans-cinnamate dioxygenase ferredoxin reductase component: LIP_1091.
  Phenylpyruvate <=> L-Phenylalanine. L-Phenylalanine + 2-Oxoglutarate <=> Phenylpyruvate + L-Glutamate (R00694, EC 2.6.1.1, 2.6.1.9). Catalysed by aspartate aminotransferase: LIP_2991, LIP_0777, LIP_2835; histidinol-phosphate aminotransferase: LIP_1787.
  D-Phenylalanine <=> Phenylpyruvate. D-Phenylalanine + 2-Oxoglutarate <=> Phenylpyruvate + D-Glutamate (R01582, EC 2.6.1.21). Catalysed by D-alanine transaminase: LIP_3010.
